Cell cycle organisation > mitosis and meiosis > metaphase to anaphase transition > Anaphase-Promoting Complex/Cyclosome (APC/C)-dependent ubiquitination > activator protein (FZR)
Medicago truncatula, MapMan bin assignment (PLAZA 5.0)

Identifier: 13.3.3.1.3
Parent bin: Cell cycle organisation > mitosis and meiosis > metaphase to anaphase transition > Anaphase-Promoting Complex/Cyclosome (APC/C)-dependent ubiquitination

Genes assigned to this bin (2):
- Medtr3g067940
- Medtr4g102510
